Response to cold temperature

Organism: Brassica oleracea
Source: Plant Reactome R-BOL-8879007; GO: response to cold (GO:0009409)

Inferred computationally, by protein orthology, from the curated rice pathway; names of forms and residue numbers follow that pathway's proteins.

Parent pathway: Responses to stimuli: abiotic stimuli and stresses

Steps (the source gives no order; links and order are inferred where one step's product is used by another):

Step 1. expression of ICE1 homolog
Outputs: Homologues of ICE1
Location: nucleoplasm
Where:
  Homologues of ICE1 = any of LOC106292692, LOC106311734, LOC106319552, LOC106313181, Bo01390s040, LOC106344328, LOC106305486
Followed by: step 3, step 2

Step 2. expression of MYB15 homolog
Outputs: Homologues of MYB15 homolog
Location: nucleoplasm
Inhibitors (-): Homologues of ICE1
Where:
  Homologues of MYB15 homolog = any of LOC106304577, LOC106332488, LOC106292962
Followed by: step 3

Step 3. expression of CBF1 homolog
Outputs: CBF1 homolog
Location: nucleoplasm
Activators (+): Homologues of ICE1
Inhibitors (-): Homologues of MYB15 homolog
Where:
  CBF1 homolog = any of Homologues of DREB1C, Homologues of CBF1 homolog, Homologues of DREB1G
  Homologues of DREB1C = any of LOC106310505, LOC106315670, LOC106310149, LOC106310202, Bo01335s010, LOC106293014, LOC106331925, LOC106303527
  Homologues of CBF1 homolog = any of CBF1 homolog (LOC106310505), CBF1 homolog (LOC106315670), CBF1 homolog (LOC106310149), CBF1 homolog (LOC106310202), CBF1 homolog (Bo01335s010), CBF1 homolog (LOC106293014), CBF1 homolog (LOC106331925), CBF1 homolog (LOC106303527)
  Homologues of DREB1G = any of DREB1G (LOC106310505), DREB1G (LOC106315670), DREB1G (LOC106310149), DREB1G (LOC106310202), DREB1G (Bo01335s010), DREB1G (LOC106293014), DREB1G (LOC106331925), DREB1G (LOC106303527)
Followed by: step 4, step 5

Step 4. expression of ZAT10 homolog
Outputs: Homologues of ZAT10 homolog
Location: nucleoplasm
Inhibitors (-): CBF1 homolog
Where:
  Homologues of ZAT10 homolog = any of Bo7g099140, LOC106328771, LOC106343751, LOC106324994, LOC106294790

Step 5. expression of RAP2-1 homolog
Outputs: Homologues of RAP2.1 homolog
Location: nucleoplasm
Activators (+): CBF1 homolog
Where:
  Homologues of RAP2.1 homolog = any of LOC106306970, LOC106318118, LOC106310680, LOC106343119, LOC106339355, LOC106308117, LOC106303577

Step 6. expression of CTB1
Outputs: LOC106312936
Location: nucleoplasm

Step 7. expression of FR6
Outputs: LOC106318212
Location: nucleoplasm

Members (32): Bo01335s010, Bo01390s040, Bo7g099140, LOC106292692, LOC106292962, LOC106293014, LOC106294790, LOC106303527, LOC106303577, LOC106304577, LOC106305486, LOC106306970, LOC106308117, LOC106310149, LOC106310202, LOC106310505, LOC106310680, LOC106311734, LOC106312936, LOC106313181, LOC106315670, LOC106318118, LOC106318212, LOC106319552, LOC106324994, LOC106328771, LOC106331925, LOC106332488, LOC106339355, LOC106343119, LOC106343751, LOC106344328